Escherichia coli pV11-19-E11-025-038

Carbohydrate-active enzymes of this genome, by CAZy family (locus or protein name [GenBank protein]).
Taxonomy ID: 562
Lineage: cellular organisms; Bacteria; Pseudomonadati; Pseudomonadota; Gammaproteobacteria; Enterobacterales; Enterobacteriaceae; Escherichia
Glycoside Hydrolases (GH) in 46 proteins; GlycosylTransferases (GT) in 40 proteins; Carbohydrate Esterases (CE) in 6 proteins; Carbohydrate-Binding Modules (CBM) in 10 proteins

GH1
  G4Q92_03680 [QIE50461.1]
  G4Q92_20215 [QIE53412.1]
  G4Q92_21145 [QIE53581.1]
GH2
  G4Q92_01630 (EbgA) [QIE50077.1]
  G4Q92_14765 (UidA) [QIE52439.1]
GH3
  G4Q92_17470 (BglX) [QIE52906.1]
  G4Q92_12525 (NagZ) [QIE52041.1]
GH4
  G4Q92_05670 (MelA) [QIE50813.1]
  G4Q92_15380 [QIE52550.1]
  G4Q92_03475 [QIE50422.1]
GH8
  G4Q92_02680 (BcsZ) [QIE50275.1]
GH13
  G4Q92_02885 (MalS) [QIE50311.1]
  G4Q92_16370 (AmyA) [QIE52733.1]
  G4Q92_06300 (TreC) [QIE50932.1]
  G4Q92_13510 [QIE52216.1]
GH23
  G4Q92_21450 (MltC) [QIE53896.1]
  G4Q92_06855 (SltY) [QIE51031.1]
  G4Q92_20895 (fragment) [QIE53890.1]
  G4Q92_19510 (MltF) [QIE53293.1]
  G4Q92_12865 (EmtA) [QIE52105.1]
GH23+CBM50+CBM50
  G4Q92_07945 (MltD) [QIE51227.1]
GH24
  G4Q92_14450 [QIE52380.1]
GH25
  G4Q92_17320 [QIE52878.1]
GH31
  G4Q92_03335 (YicI) [QIE50398.1]
  G4Q92_04450 (YihQ) [QIE50595.1]
GH37
  G4Q92_02620 (TreF) [QIE50263.1]
  G4Q92_12885 [QIE52109.1]
GH38
  G4Q92_10640 (MngB) [QIE51689.1]
GH43+CBM91
  G4Q92_08440 [QIE51302.1]
GH63
  G4Q92_01610 (YgjK) [QIE50073.1]
GH65
  G4Q92_13545 (YcjT) [QIE52223.1]
GH73
  G4Q92_12400 (FlgJ) [QIE52016.1]
GH77
  G4Q92_01965 (MalQ) [QIE50139.1]
GH102
  G4Q92_20675 (MltA) [QIE53499.1]
GH103
  G4Q92_20140 (MltB) [QIE53397.1]
GH127
  G4Q92_02960 [QIE50326.1]
GH186
  G4Q92_12240 (MdoG) [QIE53815.1]
  G4Q92_13900 [QIE52286.1]
GHnc
  G4Q92_22055 [QIE53912.1]
  G4Q92_02880 [QIE50310.1]
  G4Q92_12475 (YceG) [QIE52031.1]
GT2
  G4Q92_16990 [QIE52820.1]
  G4Q92_03145 (WaaH) [QIE50361.1]
  G4Q92_03180 [QIE50368.1]
  G4Q92_08930 [QIE51380.1]
  G4Q92_17095 (WcaE) [QIE52840.1]
  G4Q92_18080 (ArnC) [QIE53021.1]
  G4Q92_12245 (MdoH) [QIE51986.1]
  G4Q92_17115 (WcaA) [QIE52844.1]
  G4Q92_12110 (PgaC) [QIE51965.1]
GT4
  G4Q92_17040 (WcaL) [QIE52830.1]
  G4Q92_16980 [QIE52818.1]
  G4Q92_03210 [QIE50374.1]
  G4Q92_17070 (WcaI) [QIE52836.1]
GT5
  G4Q92_02025 (GlgA) [QIE50150.1]
GT8
  G4Q92_03200 (WaaO) [QIE50372.1]
  G4Q92_03185 [QIE50369.1]
  G4Q92_03195 [QIE50371.1]
GT9
  G4Q92_03165 (RfaF) [QIE50365.1]
  G4Q92_03215 (RfaQ) [QIE50375.1]
  G4Q92_03170 (RfaC) [QIE50366.1]
GT19
  G4Q92_07795 (LpxB) [QIE51204.1]
GT20
  G4Q92_16210 (OtsA) [QIE52705.1]
GT26
  G4Q92_04040 (RffM) [QIE50524.1]
GT28
  G4Q92_07355 (MurG) [QIE51118.1]
GT30
  G4Q92_03220 (WaaA) [QIE50376.1]
GT35
  G4Q92_02020 (GlgP) [QIE50149.1]
  G4Q92_01970 (MalP) [QIE50140.1]
GT51
  G4Q92_19315 (PbpC) [QIE53254.1]
  G4Q92_01865 (MrcA) [QIE50119.1]
  G4Q92_07630 (MrcB) [QIE51172.1]
  G4Q92_00970 (MtgA) [QIE49951.1]
GT56
  G4Q92_04030 (RffT) [QIE50522.1]
GT83
  G4Q92_18095 (ArnT) [QIE53024.1]
GT119
  G4Q92_07350 (FtsW) [QIE51117.1]
  G4Q92_10155 (MrdB) [QIE51608.1]
GT120
  G4Q92_04035 (WzyE) [QIE50523.1]
GT121
  G4Q92_03175 [QIE50367.1]
GT122
  G4Q92_16995 [QIE52821.1]
GTnc
  G4Q92_17000 [QIE52822.1]
  G4Q92_17105 (WcaC) [QIE52842.1]
CE4+GH153
  G4Q92_12115 (PgaB) [QIE51966.1]
CE8
  G4Q92_10845 [QIE51722.1]
CE9
  G4Q92_10340 (NagA) [QIE51637.1]
  G4Q92_01340 (NagA) [QIE50022.1]
CE11
  G4Q92_07385 (LpxC) [QIE51124.1]
CEnc
  G4Q92_15375 (ChbG) [QIE52549.1]
CBM5+CBM5+CBM5+CBM5+CBM5+GH18
  G4Q92_00335 (ChiA) [QIE49832.1]
CBM34+GH13
  G4Q92_09120 (MalZ) [QIE51413.1]
CBM48+GH13
  G4Q92_02040 (GlgB) [QIE50153.1]
  G4Q92_02035 (GlgX) [QIE50152.1]
CBM50
  G4Q92_20960 [QIE53545.1]
  G4Q92_19950 (KbP) [QIE53365.1]
  G4Q92_20350 (NlpD) [QIE53437.1]
  G4Q92_16015 (MepM) [QIE52669.1]